Organism: Gluconobacter kanchanaburiensis NBRC 103587. Proteins placed by automatic annotation (unreviewed entries).

Sub-pathway: (S)-allantoin from urate
Step 3 of 3: 2-oxo-4-hydroxy-4-carboxy-5-ureidoimidazoline decarboxylase (EC 4.1.1.97). Genes: GKA01_08780 (A0A511B7M2)
  5-hydroxy-2-oxo-4-ureido-2,5-dihydro-1H-imidazole-5-carboxylate + H(+) = (S)-allantoin + CO2 [RHEA:26301]

Pathway: urate degradation (purine metabolism) in Gluconobacter kanchanaburiensis NBRC 103587.
